Organism: Rattus norvegicus (translated from human by orthology)
Evidence: text mining, prediction, high-throughput screens or automatic expansion of pathway diagrams; not curated as such by hand

Text-mined or predicted regulation:
1. Transcription factors without a cited paper, each regulates transcription of [this gene product]: A0A8I5ZMQ8, Hnf4a [PAZAR, DoRothEA confidence D]

Target: Gpr119
Identifier: Q7TQN8
Protein name: Glucose-dependent insulinotropic receptor